Pathway: Lysine degradation - Oscillatoria nigro-viridis
KEGG pathway oni00310
Organism: Oscillatoria nigro-viridis (Prokaryotes > Bacteria > Cyanobacteriota > Phormidium)
The steps and any description are KEGG's general ones. This genome's genes are matched to them by orthology.
Class: Metabolism > Amino acid metabolism

[Reactions]
* 5-Oxopentanoate <=> Glutarate. 5-Oxopentanoate + NAD+ + H2O <=> Glutarate + NADH + H+ (R02401, EC 1.2.1.20). Catalysed by succinate-semialdehyde dehydrogenase / glutarate-semialdehyde dehydrogenase: Osc7112_0129.
* Enzyme N6-(dihydrolipoyl)lysine => Enzyme N6-(lipoyl)lysine. Enzyme N6-(dihydrolipoyl)lysine + NAD+ <=> Enzyme N6-(lipoyl)lysine + NADH + H+ (R07618, EC 1.8.1.4). Catalysed by dihydrolipoyl dehydrogenase: Osc7112_6179.
* 4-Trimethylammoniobutanal => 4-Trimethylammoniobutanoate. 4-Trimethylammoniobutanal + NAD+ + H2O <=> 4-Trimethylammoniobutanoate + NADH + H+ (R03283, EC 1.2.1.3). Catalysed by aldehyde dehydrogenase (NAD+): Osc7112_5448.
